A KEGG organism pathway
Organism: Hyphomicrobium sp. MC1 (Prokaryotes > Bacteria > Alphaproteobacteria > Hyphomicrobium)
Genes are placed on KEGG's reference pathway by orthology. The organism may not use every step.

## Interactions and regulation (reference wiring, genes placed by orthology)
  Key: -> activation, -| inhibition, => induced expression, =| repressed expression, --- binding, -+- dissociation, ..> indirect effect, -/- lost interaction, ... state change.
  HYPMC_1328 [acrA]/HYPMC_1745 [acrA]/HYPMC_1785 [acrA] --- HYPMC_1786 [acrB]/HYPMC_1746 [acrB]/HYPMC_1327 [acrB]
  the complex of HYPMC_1328 [acrA]/HYPMC_1745 [acrA]/HYPMC_1785 [acrA] + HYPMC_1786 [acrB]/HYPMC_1746 [acrB]/HYPMC_1327 [acrB] --- HYPMC_2709 [tolC]/HYPMC_1784 [tolC]
  lpxA -> KDO2-lipid A

## Genes
  HYPMC_0319: Sulfatase [K03760; EC 2.7.8.43]
  HYPMC_3196: Cell wall hydrolase/autolysin [K01448; EC 3.5.1.28]
  HYPMC_2994: Cell wall hydrolase/autolysin [K01448; EC 3.5.1.28]
  degP (HYPMC_2364): putative serine protease do-like [K04771; EC 3.4.21.107]
  depP (HYPMC_1274): periplasmic serine protease (DegP) [K04771; EC 3.4.21.107]
  HYPMC_3885: putative serine protease precursor [K04771; EC 3.4.21.107]
  HYPMC_1328: RND efflux transporter, MFP subunit [K03585]
  HYPMC_1745: RND efflux transporter, MFP subunit [K03585]
  HYPMC_1785: RND efflux transporter, MFP subunit [K03585]
  HYPMC_1786: RND efflux transporter, HAE1 family, translocase subunit [K18138]
  HYPMC_1746: RND efflux transporter, HAE1 family, translocase subunit [K18138]
  HYPMC_1327: RND efflux transporter, HAE1 family, translocase subunit [K18138]
  HYPMC_2709: putative RND efflux transporter, OMP subunit [K12340]
  HYPMC_1784: Type I secretion outer membrane protein, TolC family [K12340]
  lpxA (HYPMC_2861): Acyl-[acyl-carrier-protein]--UDP-N-acetylglucosamine O-acyltransferase [K00677; EC 2.3.1.129]
  HYPMC_4478: conserved membrane protein of unknown function [K14205; EC 2.3.2.3]

This pathway is Cationic antimicrobial peptide (CAMP) resistance - Hyphomicrobium sp. MC1.
KEGG pathway hmc01503
Class: Human Diseases > Drug resistance: antimicrobial
